# Collimonas pratensis Ter291

Carbohydrate-active enzymes of this genome, by CAZy family (locus or protein name [GenBank protein]).
Taxonomy ID: 279113
Lineage: cellular organisms; Bacteria; Pseudomonadati; Pseudomonadota; Betaproteobacteria; Burkholderiales; Oxalobacteraceae; Collimonas
Glycoside Hydrolases (GH) in 44 proteins; GlycosylTransferases (GT) in 43 proteins; Polysaccharide Lyases (PL) in 1 proteins; Carbohydrate Esterases (CE) in 4 proteins; Auxiliary Activitys (AA) in 2 proteins; Carbohydrate-Binding Modules (CBM) in 20 proteins

GH3 (2): CPter291_1606 (HexI) [AMP13877.1]; CPter291_1730 [AMP14001.1]
GH5 (1): CPter291_1900 (EgL) [AMP14166.1]
GH6 (1): CPter291_0242 (Cela1) [AMP12538.1]
GH15 (1): CPter291_3454 [AMP15689.1]
GH18 (1): CPter291_1609 (ChIII) [AMP13880.1]
GH19 (3): CPter291_3684 [AMP15918.1]; CPter291_1415 [AMP13689.1]; CPter291_3237 [AMP15474.1]
GH23 (4): CPter291_4668 [AMP16888.1]; CPter291_3819 [AMP16053.1]; CPter291_2077 [AMP14341.1]; CPter291_4820 [AMP17033.1]
GH23+CBM50 (1): CPter291_3546 [AMP15780.1]
GH27+CBM35+CBM35+CBM35 (1): CPter291_4451 [AMP16677.1]
GH31 (1): CPter291_0781 [AMP13060.1]
GH35+CBM13+CBM13 (1): CPter291_1911 [AMP14177.1]
GH36 (1): CPter291_5095 (RafA) [AMP17308.1]
GH37 (1): CPter291_0167 [AMP12463.1]
GH42 (1): CPter291_0359 (BgaT) [AMP12649.1]
GH54+CBM13 (1): CPter291_0339 [AMP12629.1]
GH73+CBM50 (1): CPter291_5164 [AMP17377.1]
GH74 (1): CPter291_0340 (fragment) [AMP12630.1]
GH92 (2): CPter291_0723 [AMP13007.1]; CPter291_0722 [AMP13006.1]
GH102 (1): CPter291_0737 [AMP13021.1]
GH103 (1): CPter291_4502 (MltB) [AMP16727.1]
GH114 (1): CPter291_0330 [AMP12620.1]
GH144 (1): CPter291_3115 [AMP15352.1]
GH186 (2): CPter291_3582 [AMP15816.1]; CPter291_3585 (MdoG) [AMP15819.1]
GHnc (5): CPter291_0204 [AMP12500.1]; CPter291_1608 [AMP13879.1]; CPter291_2776 [AMP15031.1]; CPter291_2977 [AMP15224.1]; CPter291_4928 (RlpA) [AMP17141.1]
GT2 (9): CPter291_3365 [AMP15600.1]; CPter291_3583 [AMP15818.1]; CPter291_4415 [AMP16641.1]; CPter291_0852 (WcaA) (fragment) [AMP13131.1]; CPter291_5110 [AMP17323.1]; CPter291_1901 [AMP14167.1]; CPter291_2174 (ArnC) [AMP14436.1]; CPter291_4097 (fragment) [AMP16330.1]; CPter291_2887 [AMP15139.1]
GT4 (11): CPter291_3987 [AMP16221.1]; CPter291_0855 [AMP13134.1]; CPter291_0857 [AMP13136.1]; CPter291_3029 [AMP15269.1]; CPter291_3978 [AMP16212.1]; CPter291_3976 [AMP16210.1]; CPter291_3988 [AMP16222.1]; CPter291_2777 [AMP15032.1]; CPter291_0856 [AMP13135.1]; CPter291_3977 [AMP16211.1]; CPter291_1898 [AMP14164.1]
GT8 (3): CPter291_1050 [AMP13327.1]; CPter291_1054 [AMP13331.1]; CPter291_1052 [AMP13329.1]
GT9 (1): CPter291_0871 (RfaC) [AMP13150.1]
GT19 (1): CPter291_3704 (LpxB) [AMP15938.1]
GT20 (1): CPter291_3455 (OtsA) [AMP15690.1]
GT26 (1): CPter291_1903 [AMP14169.1]
GT28 (2): CPter291_4728 (MurG) [AMP16946.1]; CPter291_5169 (fragment) [AMP17382.1]
GT30 (1): CPter291_0880 [AMP13159.1]
GT41 (1): CPter291_4095 [AMP16328.1]
GT51 (5): CPter291_0503 (MrcA) [AMP12789.1]; CPter291_0450 [AMP12736.1]; CPter291_0830 (MtgA) [AMP13109.1]; CPter291_1795 [AMP14061.1]; CPter291_3081 (PbpC) [AMP15318.1]
GT83 (1): CPter291_2177 [AMP14439.1]
GT84+GH189+GH94 (1): CPter291_3125 [AMP15362.1]
GT104 (1): CPter291_1865 [AMP14131.1]
GT119 (2): CPter291_4729 (FtsW) [AMP16947.1]; CPter291_4929 (MrdB) [AMP17142.1]
GT121 (1): CPter291_1048 [AMP13325.1]
GTnc (1): CPter291_1053 [AMP13330.1]
PL5 (1): CPter291_0133 [AMP12429.1]
CE4 (1): CPter291_4206 [AMP16436.1]
CE9 (2): CPter291_1604 (NagA) [AMP13875.1]; CPter291_2003 (NagA) [AMP14268.1]
CE11 (1): CPter291_4721 (LpxC) [AMP16939.1]
AA10 (2): CPter291_2319 (CbP) [AMP14579.1]; CPter291_0895 [AMP13175.1]
CBM5 (2): CPter291_0701 [AMP12985.1]; CPter291_3103 [AMP15340.1]
CBM5+GH18 (2): CPter291_1611 (ChII) [AMP13882.1]; CPter291_3108 [AMP15345.1]
CBM5+GH46 (1): CPter291_1976 (CsN) [AMP14241.1]
CBM6+GH55 (1): CPter291_1977 [AMP14242.1]
CBM12+GH18 (1): CPter291_1979 [AMP14244.1]
CBM32+CBM32+GH95 (1): CPter291_1624 [AMP13895.1]
CBM50 (5): CPter291_2928 [AMP15180.1]; CPter291_4919 [AMP17132.1]; CPter291_3788 [AMP16022.1]; CPter291_4692 [AMP16911.1]; CPter291_2871 [AMP15123.1]
CBM108+CBM32 (1): CPter291_2413 (fragment) [AMP14670.1]